Peptidoglycan biosynthesis in Mesorhizobium neociceri

Class: Cell wall biogenesis. Proteins placed by automatic annotation (unreviewed entries).

Member: D-alanine--D-alanine ligase (EC 6.3.2.4). Genes: ddl (H0241_02015, A0A838AZB3), ddl (H0241_15135, A0A838B7B2)
  2 D-alanine + ATP = D-alanyl-D-alanine + ADP + phosphate + H(+) [RHEA:11224]
Member: UDP-N-acetylmuramate dehydrogenase (EC 1.3.1.98). Genes: murB (H0241_02010, A0A838AX69)
  UDP-N-acetyl-alpha-D-muramate + NADP(+) = UDP-N-acetyl-3-O-(1-carboxyvinyl)-alpha-D-glucosamine + NADPH + H(+) [RHEA:12248]
Member: glutamate racemase (EC 5.1.1.3). Genes: murI (H0241_09935, A0A838B2G5)
  L-glutamate = D-glutamate [RHEA:12813]
Member: UDP-N-acetylmuramoyl-L-alanine--D-glutamate ligase (EC 6.3.2.9). Genes: murD (H0241_01990, A0A838AZD1)
  UDP-N-acetyl-alpha-D-muramoyl-L-alanine + D-glutamate + ATP = UDP-N-acetyl-alpha-D-muramoyl-L-alanyl-D-glutamate + ADP + phosphate + H(+) [RHEA:16429]
Member: UDP-N-acetylglucosamine 1-carboxyvinyltransferase (EC 2.5.1.7). Genes: murA (H0241_15715, A0A838B4Z6)
  phosphoenolpyruvate + UDP-N-acetyl-alpha-D-glucosamine = UDP-N-acetyl-3-O-(1-carboxyvinyl)-alpha-D-glucosamine + phosphate [RHEA:18681]
Member: UDP-N-acetylmuramate--L-alanine ligase (EC 6.3.2.8). Genes: murC (H0241_02005, A0A838AY78)
  UDP-N-acetyl-alpha-D-muramate + L-alanine + ATP = UDP-N-acetyl-alpha-D-muramoyl-L-alanine + ADP + phosphate + H(+) [RHEA:23372]
Member: UDP-N-acetylmuramoyl-L-alanyl-D-glutamate--2,6-diaminopimelate ligase (EC 6.3.2.13). Genes: murE (H0241_01975, A0A838AZK3)
  UDP-N-acetyl-alpha-D-muramoyl-L-alanyl-D-glutamate + meso-2,6-diaminopimelate + ATP = UDP-N-acetyl-alpha-D-muramoyl-L-alanyl-gamma-D-glutamyl-meso-2,6-diaminopimelate + ADP + phosphate + H(+) [RHEA:23676]
Member: peptidoglycan glycosyltransferase (EC 2.4.99.28). Genes: pbpC (H0241_01535, A0A838AZ41), mtgA (H0241_13025, A0A838B4W5), H0241_20560 (A0A838B965), H0241_17370 (A0A838B9H7), H0241_32595 (A0A838BEG8)
  [GlcNAc-(1->4)-Mur2Ac(oyl-L-Ala-gamma-D-Glu-L-Lys-D-Ala-D-Ala)](n)-di-trans,octa-cis-undecaprenyl diphosphate + beta-D-GlcNAc-(1->4)-Mur2Ac(oyl-L-Ala-gamma-D-Glu-L-Lys-D-Ala-D-Ala)-di-trans,octa-cis-undecaprenyl diphosphate = [GlcNAc-(1->4)-Mur2Ac(oyl-L-Ala-gamma-D-Glu-L-Lys-D-Ala-D-Ala)](n+1)-di-trans,octa-cis-undecaprenyl diphosphate + di-trans,octa-cis-undecaprenyl diphosphate + H(+) [RHEA:23708]
Member: UDP-N-acetylmuramoyl-tripeptide--D-alanyl-D-alanine ligase (EC 6.3.2.10). Genes: murF (H0241_01980, A0A838B0I4)
  D-alanyl-D-alanine + UDP-N-acetyl-alpha-D-muramoyl-L-alanyl-gamma-D-glutamyl-meso-2,6-diaminopimelate + ATP = UDP-N-acetyl-alpha-D-muramoyl-L-alanyl-gamma-D-glutamyl-meso-2,6-diaminopimeloyl-D-alanyl-D-alanine + ADP + phosphate + H(+) [RHEA:28374]
Member: phospho-N-acetylmuramoyl-pentapeptide-transferase (EC 2.7.8.13). Genes: mraY (H0241_01985, A0A838AYX5)
  UDP-N-acetyl-alpha-D-muramoyl-L-alanyl-gamma-D-glutamyl-meso-2,6-diaminopimeloyl-D-alanyl-D-alanine + di-trans,octa-cis-undecaprenyl phosphate = di-trans,octa-cis-undecaprenyl diphospho-N-acetyl-alpha-D-muramoyl-L-alanyl-D-glutamyl-meso-2,6-diaminopimeloyl-D-alanyl-D-alanine + UMP [RHEA:28386]
Member: undecaprenyldiphospho-muramoylpentapeptide beta-N-acetylglucosaminyltransferase (EC 2.4.1.227). Genes: murG (H0241_02000, A0A838AZI5)
  di-trans,octa-cis-undecaprenyl diphospho-N-acetyl-alpha-D-muramoyl-L-alanyl-D-glutamyl-meso-2,6-diaminopimeloyl-D-alanyl-D-alanine + UDP-N-acetyl-alpha-D-glucosamine = di-trans,octa-cis-undecaprenyl diphospho-[N-acetyl-alpha-D-glucosaminyl-(1->4)]-N-acetyl-alpha-D-muramoyl-L-alanyl-D-glutamyl-meso-2,6-diaminopimeloyl-D-alanyl-D-alanine + UDP + H(+) [RHEA:31227]
Other members. Genes: H0241_03450 (A0A838AXZ6), H0241_00305 (A0A838AYD8), H0241_02145 (A0A838AYY1), murJ (H0241_05795, A0A838AZA9), H0241_08175 (A0A838B0N7), H0241_07350 (A0A838B2C2), H0241_10300 (A0A838B2N3), H0241_05815 (A0A838B2R0), H0241_08725 (A0A838B2S9), H0241_08465 (A0A838B335), H0241_13555 (A0A838B339), H0241_13795 (A0A838B5N9), H0241_11815 (A0A838B691), H0241_17000 (A0A838B7A0), H0241_17275 (A0A838B7P7), H0241_26295 (A0A838BAM8), H0241_27535 (A0A838BBM4), H0241_33260 (A0A838BF01)
